Lipopolysaccharide Biosynthesis / Recycling in Microbacterium sp. No. 7
Subsystem of KBase model GCF_001314225.1, a genome-scale metabolic model of Microbacterium sp. No. 7. It holds 10 reactions.
The model file names no subsystems; reactions are grouped by the subsystem or pathway that their identifiers have in BiGG, VMH, KEGG or MetaCyc, so a group may be only a fragment of its pathway.

reaction | equation | compartment | EC | gene rule | PMID
rxn08708_c0: LPS heptose kinase I (LPS core synthesis) | ATP + heptosyl-heptosyl-kdo2-lipidA => ADP + 4 H+ + phospho-heptosyl-heptosyl-kdo2-lipidA | cytosol | - | - | -
rxn08712_c0: heptosyltransferase III (LPS core synthesis) | ADP-L-glycero-D-manno-heptose + phospho-heptosyl-heptosyl-kdo2-lipidA => ADP + heptosyl-phospho-heptosyl-heptosyl-kdo2-lipidA | cytosol | - | - | -
rxn08709_c0: LPS heptose kinase II (LPS core synthesis) | ATP + heptosyl-phospho-heptosyl-heptosyl-kdo2-lipidA => ADP + H+ + phospho-heptosyl-phospho-heptosyl-heptosyl-kdo2-lipidA | cytosol | - | - | -
rxn08954_c0: 3-deoxy-D-manno-octulosonic acid transferase III (LPS core biosynthesis) | CMP-KDO + phospho-heptosyl-phospho-heptosyl-heptosyl-kdo2-lipidA => CMP + H+ + kdo-phospho-heptosyl-phospho-heptosyl-heptosyl-kdo2-lipidA | cytosol | - | - | -
rxn09225_c0: rhamnosyltransferase I (LPS core biosynthesis) | 4 H+ + dTDP-rhamnose + kdo-phospho-heptosyl-phospho-heptosyl-heptosyl-kdo2-lipidA => dTDP + inner core oligosaccharide lipid A | cytosol | - | - | -
rxn08618_c0: glucosyltransferase I (LPS core synthesis) | UDP-glucose + inner core oligosaccharide lipid A => UDP + 4 H+ + glucosyl-inner core oligosaccharide lipid A | cytosol | - | - | -
rxn08583_c0: galactosyltransferase I (LPS core synthesis) | UDP-glucose + glucosyl-inner core oligosaccharide lipid A => UDP + galactosyl-glucosyl-inner core oligosaccharide lipid A | cytosol | - | - | -
rxn08619_c0: glucosyltransferase II (LPS core synthesis) | UDP-glucose + galactosyl-glucosyl-inner core oligosaccharide lipid A => UDP + glucosyl-galactosyl-glucosyl-inner core oligosaccharide lipid A | cytosol | - | - | -
rxn08620_c0: glucosyltransferase III (LPS core synthesis) | UDP-glucose + glucosyl-galactosyl-glucosyl-inner core oligosaccharide lipid A => UDP + glucosyl-glucosyl-galactosyl-glucosyl-inner core oligosaccharide lipid A | cytosol | - | - | -
rxn08713_c0: heptosyltransferase IV (LPS core synthesis) | ADP-L-glycero-D-manno-heptose + glucosyl-glucosyl-galactosyl-glucosyl-inner core oligosaccharide lipid A => ADP + core oligosaccharide lipid A | cytosol | - | - | -